IMP biosynthesis via salvage pathway in Bullifex porci

Class: Purine metabolism. Proteins placed by automatic annotation (unreviewed entries).

Sub-pathway: IMP from hypoxanthine
Step 1 of 1: hypoxanthine phosphoribosyltransferase (EC 2.4.2.8). Genes: hpt (FYJ80_09755, A0A7X2PDV9)
  IMP + diphosphate = hypoxanthine + 5-phospho-alpha-D-ribose 1-diphosphate [RHEA:17973]
  GMP + diphosphate = guanine + 5-phospho-alpha-D-ribose 1-diphosphate [RHEA:25424]
